Organism: Hordeum vulgare
Source: MapMan bin assignment (PLAZA 5.0)

Genes assigned to this bin (2):
- Horvu_MOREX_3H01G649600
- Horvu_MOREX_5H01G234100

MapMan bin: RNA biosynthesis > transcriptional regulation > bZIP  transcription factor superfamily > TGA transcription factor activity > transcriptional co-activator (BOP)
Identifier: 15.5.4.4.2
Parent bin: RNA biosynthesis > transcriptional regulation > bZIP  transcription factor superfamily > TGA transcription factor activity
